Organism: Streptomyces aidingensis. Proteins placed by automatic annotation (unreviewed entries).

Sub-pathway: L-seryl-tRNA(Sec) from L-serine and tRNA(Sec)
Step 1 of 1: serine--tRNA ligase (EC 6.1.1.11). Genes: serS (SAMN05421773_104285, A0A1I1KLD0), serS (SAMN05421773_11167, A0A1I1QEY6)
  tRNA(Sec) + L-serine + ATP = L-seryl-tRNA(Sec) + AMP + diphosphate + H(+) [RHEA:42580]
  tRNA(Ser) + L-serine + ATP = L-seryl-tRNA(Ser) + AMP + diphosphate + H(+) [RHEA:12292]

Sub-pathway: selenocysteinyl-tRNA(Sec) from L-seryl-tRNA(Sec) (bacterial route)
Step 1 of 1: L-seryl-tRNA(Sec) selenium transferase (EC 2.9.1.1). Genes: selA (SAMN05421773_10683, A0A1I1M530)
  L-seryl-tRNA(Sec) + selenophosphate + H(+) = L-selenocysteinyl-tRNA(Sec) + phosphate [RHEA:22728]

Pathway: selenocysteinyl-tRNA(Sec) biosynthesis (aminoacyl-trna biosynthesis) in Streptomyces aidingensis.
